One subsystem of EMBL GEMs Melghirimyces thermohalophilus DSM 45514, a genome-scale metabolic model of Melghirimyces thermohalophilus DSM 45514: 15 reactions and 16 genes.
The model file names no subsystems; reactions are grouped by the subsystem or pathway that their identifiers have in BiGG, VMH, KEGG or MetaCyc, so a group may be only a fragment of its pathway.

reaction | equation | compartment | EC | gene rule | PMID
Glycerol-3-phosphate dehydrogenase (ubiquinone-8) | Glycerol 3-phosphate + Ubiquinone-8 → Dihydroxyacetone phosphate + Ubiquinol-8 | cytosol | - | WP_091565711.1 | -
Glucose dehydrogenase (ubiquinone-8 as acceptor) (periplasm) | Ubiquinone-8 [cytosol] + D-Glucose [periplasm] + H2O [periplasm] → Ubiquinol-8 [cytosol] + D-Gluconate [periplasm] + H+ [periplasm] | several | - | WP_091570786.1 | -
L-Lactate dehydrogenase (ubiquinone) | L-Lactate + Ubiquinone-8 → Pyruvate + Ubiquinol-8 | cytosol | 1.1.2.3 | WP_091570541.1 and WP_091570544.1 and WP_091570547.1 | -
NADPH Quinone Reductase (Ubiquinone-8) | H+ + NADPH + Ubiquinone-8 → NADP+ + Ubiquinol-8 | cytosol | - | WP_091569306.1 | -
NAD transhydrogenase | NAD+ + NADPH → NADH + NADP+ | cytosol | 1.6.1.3 | WP_091571021.1 | -
QRr | H+ + NADPH + Ubiquinone → NADP+ + Ubiquinol | cytosol | - | WP_091567330.1 | -
Thioredoxin reductase (NADPH) | H+ + NADPH + Oxidized thioredoxin → NADP+ + Reduced thioredoxin | cytosol | 1.8.1.9 | WP_091565483.1 or WP_091568017.1 or WP_091568165.1 or WP_091568456.1 or (WP_091565487.1 and WP_091568165.1) or (WP_091565887.1 and WP_091568165.1) or (WP_091568165.1 and WP_091570051.1) | -
Dimethyl sulfoxide reductase (Demethylmenaquinol 8) | 2-Demethylmenaquinol 8 [cytosol] + Dimethyl sulfoxide [extracellular space] → 2-Demethylmenaquinone 8 [cytosol] + Dimethyl sulfide [extracellular space] + H2O [extracellular space] | several | - | - | -
Glycerol-3-phosphate dehydrogenase (demethylmenaquinone-8) | 2-Demethylmenaquinone 8 + Glycerol 3-phosphate → 2-Demethylmenaquinol 8 + Dihydroxyacetone phosphate | cytosol | 1.1.99.5 | WP_091565711.1 | -
Glycerol-3-phosphate dehydrogenase (menaquinone-8) | Glycerol 3-phosphate + Menaquinone 8 → Dihydroxyacetone phosphate + Menaquinol 8 | cytosol | - | WP_091565711.1 | -
Thiosulfate Dehydrogenase menaquinone 8  periplasm | Menaquinol 8 [cytosol] + 2 H+ [periplasm] + Thiosulfate [periplasm] → 2 H+ [cytosol] + Menaquinone 8 [cytosol] + Hydrogen sulfide [periplasm] + Sulfite [periplasm] | several | - | - | -
L-Lactate dehydrogenase (menaquinone) | L-Lactate + Menaquinone 8 → Menaquinol 8 + Pyruvate | cytosol | 1.1.2.3 | WP_091570541.1 and WP_091570544.1 and WP_091570547.1 | -
Trithionate Reductase | Menaquinol 8 [cytosol] + Trithionate [periplasm] → 4 H+ [cytosol] + Menaquinone 8 [cytosol] + Sulfite [periplasm] + Thiosulfate [periplasm] | several | - | - | -
NADH dehydrogenase (menaquinone-8 & 0 protons) | H+ + Menaquinone 8 + NADH → Menaquinol 8 + NAD+ | cytosol | - | WP_091565300.1 | -
NADPH Quinone Reductase (Menaquinone-8) | H+ + Menaquinone 8 + NADPH → Menaquinol 8 + NADP+ | cytosol | - | WP_091565300.1 | -

Subsystem: Oxidative Phosphorylation